Acetyl-CoA biosynthesis in Kribbella shirazensis

Class: Metabolic intermediate biosynthesis. Proteins placed by automatic annotation (unreviewed entries).

Sub-pathway: acetyl-CoA from acetate
Step 1 of 2: acetate kinase (EC 2.7.2.1). Genes: ackA (BJY22_005509, A0A7X6A2Z4)
  acetate + ATP = acetyl phosphate + ADP [RHEA:11352]
Step 2 of 2: phosphate acetyltransferase (EC 2.3.1.8). Genes: BJY22_005508 (A0A7X5VFG2)
  acetyl-CoA + phosphate = acetyl phosphate + CoA [RHEA:19521]
